A KEGG organism pathway
Organism: Leptospira milleri (Prokaryotes > Bacteria > Spirochaetota > Leptospira)
Genes are placed on KEGG's reference pathway by orthology. The organism may not use every step.
Only part of this genome's gene assignments is listed here.

## Reactions
  dTDP-glucose => dTDP-4-oxo-6-deoxy-D-glucose. dTDP-glucose <=> dTDP-4-oxo-6-deoxy-D-glucose + H2O (R06513, EC 4.2.1.46). Catalysed by dTDP-glucose 4,6-dehydratase: rfbB (AB3N58_09410).

Name of this pathway: Acarbose and validamycin biosynthesis - Leptospira milleri
KEGG pathway lmil00525
Class: Metabolism > Biosynthesis of other secondary metabolites
